A KEGG organism pathway
Organism: Mucilaginibacter ginkgonis (Prokaryotes > Bacteria > Bacteroidota > Mucilaginibacter)
Derived from the reference map by orthology, which does not show that the pathway is active here.

## Genes
  GO620_007625: pyridoxal phosphate-dependent aminotransferase family protein [K00654; EC 2.3.1.50]
  GO620_014555: SDR family oxidoreductase [K04708; EC 1.1.1.102]
  GO620_002630: glycoside hydrolase family 30 protein [K01201; EC 3.2.1.45]

The pathway described above: Cornified envelope formation - Mucilaginibacter ginkgonis
KEGG pathway mgik04382
Class: Organismal Systems > Development and regeneration
